Organism: Cenchrus purpureus
Source: MapMan bin assignment (PLAZA 5.0)

Membrane subcomplex M (7):
GWHGAORA003697, GWHGAORA003698, GWHGAORA014195, GWHGAORA030151, GWHGAORA051841, GWHGAORA054673, GWHGAORA064610

Subcomplex A (18):
GWHGAORA008167, GWHGAORA030698, GWHGAORA030152, GWHGAORA045674, GWHGAORA022045, GWHGAORA054674, GWHGAORA064800, GWHGAORA030080, GWHGAORA022024, GWHGAORA054675, GWHGAORA030153, GWHGAORA040550, GWHGAORA003696, GWHGAORA046296, GWHGAORA002271, GWHGAORA023300, GWHGAORA062479, GWHGAORA002206

Subcomplex B (12):
GWHGAORA007095, GWHGAORA012424, GWHGAORA025257, GWHGAORA026292, GWHGAORA030336, GWHGAORA036281, GWHGAORA046069, GWHGAORA048691, GWHGAORA048764, GWHGAORA054554, GWHGAORA060714, GWHGAORA060734

Lumen subcomplex L (12):
GWHGAORA004171 GWHGAORA024140 GWHGAORA025275 GWHGAORA025299 GWHGAORA026117 GWHGAORA039112 GWHGAORA055524 GWHGAORA055541 GWHGAORA055552 GWHGAORA059580 GWHGAORA060751 GWHGAORA060767

Electron donor-binding subcomplex E (6):
GWHGAORA011648, GWHGAORA013698, GWHGAORA028608, GWHGAORA035282, GWHGAORA042376, GWHGAORA049520

Assembly and maintenance (31):
GWHGAORA008800, GWHGAORA012994, GWHGAORA014828, GWHGAORA015488, GWHGAORA015656, GWHGAORA017658, GWHGAORA020642, GWHGAORA021157, GWHGAORA021193, GWHGAORA022206, GWHGAORA022847, GWHGAORA025973, GWHGAORA026003, GWHGAORA027347, GWHGAORA031494, GWHGAORA031506, GWHGAORA032091, GWHGAORA035950, GWHGAORA037545, GWHGAORA044903, GWHGAORA047495, GWHGAORA050924, GWHGAORA053898, GWHGAORA054157, GWHGAORA054173,
GWHGAORA055775, GWHGAORA057907, GWHGAORA058474, GWHGAORA061776, GWHGAORA062364, GWHGAORA063304

MapMan bin: Photosynthesis > photophosphorylation > chlororespiration > NADH dehydrogenase-like (NDH) complex
Identifier: 1.1.8.1
Parent bin: Photosynthesis > photophosphorylation > chlororespiration
Child terms with annotated genes: Photosynthesis > photophosphorylation > chlororespiration > NADH dehydrogenase-like (NDH) complex > membrane subcomplex M (7); Photosynthesis > photophosphorylation > chlororespiration > NADH dehydrogenase-like (NDH) complex > subcomplex A (18); Photosynthesis > photophosphorylation > chlororespiration > NADH dehydrogenase-like (NDH) complex > subcomplex B (12); Photosynthesis > photophosphorylation > chlororespiration > NADH dehydrogenase-like (NDH) complex > lumen subcomplex L (12); Photosynthesis > photophosphorylation > chlororespiration > NADH dehydrogenase-like (NDH) complex > electron donor-binding subcomplex E (6); Photosynthesis > photophosphorylation > chlororespiration > NADH dehydrogenase-like (NDH) complex > assembly and maintenance (31)
